MapMan bin: RNA processing > RNA 3'-end processing > mRNA polyadenylation > Cleavage and Polyadenylation Specificity Factor (CPSF) complex
Species: Physcomitrium patens
Database: MapMan bin assignment (PLAZA 5.0)
Identifier: 16.3.1.2
Parent bin: RNA processing > RNA 3'-end processing > mRNA polyadenylation
Child terms with annotated genes: RNA processing > RNA 3'-end processing > mRNA polyadenylation > Cleavage and Polyadenylation Specificity Factor (CPSF) complex > component CPSF160/Yhh1 (1); RNA processing > RNA 3'-end processing > mRNA polyadenylation > Cleavage and Polyadenylation Specificity Factor (CPSF) complex > phosphatase component Ssu72 (3); RNA processing > RNA 3'-end processing > mRNA polyadenylation > Cleavage and Polyadenylation Specificity Factor (CPSF) complex > component CPSF100/Ydh1 (1); RNA processing > RNA 3'-end processing > mRNA polyadenylation > Cleavage and Polyadenylation Specificity Factor (CPSF) complex > nuclease component CPSF73-I (2); RNA processing > RNA 3'-end processing > mRNA polyadenylation > Cleavage and Polyadenylation Specificity Factor (CPSF) complex > nuclease component CPSF73-II (1); RNA processing > RNA 3'-end processing > mRNA polyadenylation > Cleavage and Polyadenylation Specificity Factor (CPSF) complex > component CPSF30/Yth1 (1); RNA processing > RNA 3'-end processing > mRNA polyadenylation > Cleavage and Polyadenylation Specificity Factor (CPSF) complex > component Fip1 (2); RNA processing > RNA 3'-end processing > mRNA polyadenylation > Cleavage and Polyadenylation Specificity Factor (CPSF) complex > component Pfs2/FY (1); RNA processing > RNA 3'-end processing > mRNA polyadenylation > Cleavage and Polyadenylation Specificity Factor (CPSF) complex > ubiquitin ligase component PQT3/MPE1 (2); RNA processing > RNA 3'-end processing > mRNA polyadenylation > Cleavage and Polyadenylation Specificity Factor (CPSF) complex > component Symplekin/Pta1 (3)

RNA processing > RNA 3'-end processing > mRNA polyadenylation > Cleavage and Polyadenylation Specificity Factor (CPSF) complex > component CPSF160/Yhh1 (1):
- LOC112288256 (cleavage and polyadenylation specificity factor subunit 1)

RNA processing > RNA 3'-end processing > mRNA polyadenylation > Cleavage and Polyadenylation Specificity Factor (CPSF) complex > phosphatase component Ssu72 (3):
- LOC112285326 (uncharacterized LOC112285326)
- LOC112276226 (uncharacterized LOC112276226)
- LOC112276845 (uncharacterized LOC112276845)

RNA processing > RNA 3'-end processing > mRNA polyadenylation > Cleavage and Polyadenylation Specificity Factor (CPSF) complex > component CPSF100/Ydh1 (1):
LOC112286991

RNA processing > RNA 3'-end processing > mRNA polyadenylation > Cleavage and Polyadenylation Specificity Factor (CPSF) complex > nuclease component CPSF73-I (2):
LOC112282644 LOC112284035

RNA processing > RNA 3'-end processing > mRNA polyadenylation > Cleavage and Polyadenylation Specificity Factor (CPSF) complex > nuclease component CPSF73-II (1):
- LOC112282027 (cleavage and polyadenylation specificity factor subunit 3-II)

RNA processing > RNA 3'-end processing > mRNA polyadenylation > Cleavage and Polyadenylation Specificity Factor (CPSF) complex > component CPSF30/Yth1 (1):
- LOC112273394 (30-kDa cleavage and polyadenylation specificity factor 30)

RNA processing > RNA 3'-end processing > mRNA polyadenylation > Cleavage and Polyadenylation Specificity Factor (CPSF) complex > component Fip1 (2):
LOC112284675 LOC112288464

RNA processing > RNA 3'-end processing > mRNA polyadenylation > Cleavage and Polyadenylation Specificity Factor (CPSF) complex > component Pfs2/FY (1):
LOC112293796

RNA processing > RNA 3'-end processing > mRNA polyadenylation > Cleavage and Polyadenylation Specificity Factor (CPSF) complex > ubiquitin ligase component PQT3/MPE1 (2):
LOC112283008, LOC112294522

RNA processing > RNA 3'-end processing > mRNA polyadenylation > Cleavage and Polyadenylation Specificity Factor (CPSF) complex > component Symplekin/Pta1 (3):
- LOC112289732 (uncharacterized LOC112289732)
- LOC112277347 (uncharacterized LOC112277347)
- LOC112281893 (uncharacterized LOC112281893)
